Siroheme biosynthesis in Kordia algicida OT-1

Class: Porphyrin-containing compound metabolism. Proteins placed by automatic annotation (unreviewed entries).

Sub-pathway: sirohydrochlorin from precorrin-2
Step 1 of 1: precorrin-2 dehydrogenase (EC 1.3.1.76). Genes: KAOT1_12787 (A9DJF8)
  precorrin-2 + NAD(+) = sirohydrochlorin + NADH + 2 H(+) [RHEA:15613]
